N(7)-methylguanine-tRNA biosynthesis in Alkalicoccus urumqiensis

Class: tRNA modification. Proteins placed by automatic annotation (unreviewed entries).

Member: tRNA (guanine(46)-N(7))-methyltransferase (EC 2.1.1.33). Genes: trmB (C6I21_09530, A0A2P6MGJ4)
  guanosine(46) in tRNA + S-adenosyl-L-methionine = N(7)-methylguanosine(46) in tRNA + S-adenosyl-L-homocysteine [RHEA:42708]
